Organism: Nitrolancea hollandica Lb. Proteins placed by automatic annotation (unreviewed entries).

Sub-pathway: (S)-dihydroorotate from bicarbonate
Step 1 of 3: carbamoyl-phosphate synthase (glutamine-hydrolyzing) (EC 6.3.5.5); glutaminase (EC 3.5.1.2). Genes: pyrAA (NITHO_970004, I4ENL5)
  hydrogencarbonate + L-glutamine + 2 ATP + H2O = carbamoyl phosphate + L-glutamate + 2 ADP + phosphate + 2 H(+) [RHEA:18633]
  L-glutamine + H2O = L-glutamate + NH4(+) [RHEA:15889]
Step 1 of 3: carbamoyl-phosphate synthase (glutamine-hydrolyzing) (EC 6.3.5.5); carbamoyl-phosphate synthase (ammonia) (EC 6.3.4.16). Genes: pyrAB (NITHO_970005, I4ENL6)
  hydrogencarbonate + L-glutamine + 2 ATP + H2O = carbamoyl phosphate + L-glutamate + 2 ADP + phosphate + 2 H(+) [RHEA:18633]
  hydrogencarbonate + NH4(+) + 2 ATP = carbamoyl phosphate + 2 ADP + phosphate + 2 H(+) [RHEA:18029]
Step 2 of 3: aspartate carbamoyltransferase (EC 2.1.3.2). Genes: pyrB (NITHO_2360004, I4EFQ0)
  carbamoyl phosphate + L-aspartate = N-carbamoyl-L-aspartate + phosphate + H(+) [RHEA:20013]
Step 3 of 3: dihydroorotase (EC 3.5.2.3). Genes: pyrC (NITHO_970003, I4ENL4)
  (S)-dihydroorotate + H2O = N-carbamoyl-L-aspartate + H(+) [RHEA:24296]

Sub-pathway: UMP from orotate
Step 1 of 2: orotate phosphoribosyltransferase (EC 2.4.2.10). Genes: pyrE (NITHO_970007, I4ENL8)
  orotidine 5'-phosphate + diphosphate = orotate + 5-phospho-alpha-D-ribose 1-diphosphate [RHEA:10380]
Step 2 of 2: orotidine-5'-phosphate decarboxylase (EC 4.1.1.23). Genes: pyrF (NITHO_360006, I4EIR3)
  orotidine 5'-phosphate + H(+) = UMP + CO2 [RHEA:11596]

Pathway: UMP biosynthesis via de novo pathway (pyrimidine metabolism) in Nitrolancea hollandica Lb.
